EMBL GEMs Caldisalinibacter kiritimatiensis L21 TH D2: genome-scale metabolic model of Caldisalinibacter kiritimatiensis L21 TH D2
Built automatically with CarveMe from the RefSeq genome (Machado et al. 2018, PMID 30192979).

The model has 1133 reactions, 860 metabolites and 506 genes. Metabolites by compartment: cytosol 612, extracellular space 130, periplasm 118.
The model file names no subsystems; reactions are grouped by the subsystem or pathway that their identifiers have in BiGG, VMH, KEGG or MetaCyc, so a group may be only a fragment of its pathway.

Subsystems (reactions, genes):
- Exchange and demand reactions: 129, 0
- Cell Envelope Biosynthesis: 88, 28
- Nucleotide Salvage Pathway: 82, 42
- Glycerophospholipid metabolism: 81, 9
- Transport, Inner Membrane: 78, 34
- Cofactor and Prosthetic Group Biosynthesis: 73, 41
- Transport: 58, 68
- Alternate Carbon Metabolism: 55, 63
- Transport, Outer Membrane Porin: 50, 2
- Membrane Lipid Metabolism: 45, 14
- Transport, extracellular: 33, 14
- Purine and Pyrimidine Biosynthesis: 19, 21
- Inorganic Ion Transport and Metabolism: 18, 8
- Glycolysis / Gluconeogenesis: 18, 23
- Methionine Metabolism: 14, 8
- Tyrosine, Tryptophan, and Phenylalanine Metabolism: 14, 19
- Cysteine Metabolism: 13, 12
- Arginine and proline metabolism: 12, 10
- Threonine and Lysine Metabolism: 12, 11
- Reactions with no subsystem: 12, 10
- Murein Recycling: 11, 10
- Folate Metabolism: 11, 6
- Valine, leucine, and isoleucine metabolism: 9, 3
- Pentose phosphate pathway: 9, 10
- Pyruvate metabolism: 8, 10
- Citric Acid Cycle: 8, 8
- Galactose metabolism: 6, 4
- Vitamins and Cofactor Biosynthesis: 6, 4
- Amino acids and related molecules: 6, 5
- Glycine and Serine Metabolism: 6, 7
- Energy Metabolism: 6, 9
- 4 hydroxyphenylacetate catabolism: 5, 1
- Transport, Outer Membrane: 5, 2
- Lipids: 5, 2
- Alanine and Aspartate Metabolism: 5, 6
- Oxidative Phosphorylation: 5, 4
- Pyrimidine metabolism: 5, 4
- Carbohydrates and related molecules: 5, 2
- Histidine metabolism: 5, 4
- Nucleotide Metabolism: 4, 4
- Fatty Acid Metabolism: 4, 0
- Glutamate metabolism: 4, 5
- Anaplerotic Reactions: 4, 3
- Riboflavin metabolism: 3, 2
- Butanoate metabolism: 3, 3
- Nitrogen metabolism: 3, 1
- Valine, leucine and isoleucine degradation: 3, 1
- Starch and sucrose metabolism: 3, 2
- Central Metabolism: 3, 9
- Murein Biosynthesis: 3, 2
- NAD Metabolism: 3, 4
- Amino Acid Metabolism: 3, 1
- Tyrosine metabolism: 2, 0
- Fatty Acid Degradation: 2, 2
- Nucleotides and nucleic acids: 2, 2
- Thiamine metabolism: 2, 0
- Glycerolipid metabolism: 2, 2
- Aromatic Compound degradation: 2, 0
- Purine metabolism: 2, 2
- Secondary transporters: 2, 1
- Fructose and mannose metabolism: 2, 1
- Methylglyoxal Metabolism: 2, 3
- Biomass and maintenance functions: 2, 3
- TCA cycle: 2, 3
- Gluconeogenesis: 2, 1
- Glycine, serine, alanine, and threonine metabolism: 2, 1
- Xylan Metabolism: 2, 1
- Aromatic Compounds Degradation, B Ketoadipate pathway: 1, 0
- Benzoate degradation: 1, 1
- Urea cycle and metabolism of amino groups: 1, 0
- Nucleotides: 1, 1
- IMP Biosynthesis: 1, 2
- Cellulose Metabolism: 1, 1
- Putative Transporters: 1, 0
- Glyoxylate Metabolism: 1, 1
- Glyoxylate and dicarboxylate metabolism: 1, 1
- Calvin cycle/Pentose phosphate pathway: 1, 0
- Nitrite metabolism: 1, 1
- Citrate cycle (TCA cycle): 1, 1
- Channel-type facilitator: 1, 2
- Anaplerotic Pathway: 1, 0
- Glycine, serine and threonine metabolism: 1, 0
- Photosynthesis: 1, 1
- Nicotinate and nicotinamide metabolism: 1, 1
- Nitrate Reduction Pathway: 1, 0
- Propanoate metabolism: 1, 2
- Respiration: 1, 1
- Starch metabolism: 1, 1
- ATP-driven transport: 1, 0
- Raffinose Metabolism: 1, 2
- Alternate Carbon source: 1, 1
- Pentose and glucuronate interconversions: 1, 0
- Glycogen and sucrose metabolism: 1, 1
- Oxidoreduction of electron transfer metabolites: 1, 0
- Cofactor and Prosthetic Group Metabolism: 1, 4
- Tryptophan metabolism: 1, 3
- Aminosugar metabolism: 1, 1

Biomass reaction Biomass reaction: 0.000215957 10-Formyltetrahydrofolate + 0.497466 L-Alanine + 0.000215957 S-Adenosyl-L-methionine + 0.286451 L-Arginine + 0.233442 L-Asparagine + 0.233442 L-Aspartate + 52.4155 ATP + 0.00504062 Calcium + 0.00504062 Chloride + 0.000557809 Coenzyme A + 9.68419e-05 Co2+ + 0.129292 CTP + 0.000686609 Cu2+ + 0.0886878 L-Cysteine + 0.0253397 DATP + 0.0261638 DCTP + 0.0261638 DGTP + 0.0253397 DTTP + 0.000215957 Flavin adenine dinucleotide oxidized + 0.00650293 Fe2+ + 0.00756142 Fe3+ + 0.254849 L-Glutamine + 0.254849 L-Glutamate + 0.59329 Glycine + 0.208303 GTP + 47.0666 H2O + 0.0917461 L-Histidine + 0.281354 L-Isoleucine + 0.189029 Potassium + 0.436303 L-Leucine + 0.332324 L-Lysine + 0.148832 L-Methionine + 0.00840103 Magnesium + 0.000215957 5,10-Methylenetetrahydrofolate + 0.000669178 Mn2+ + 9.68419e-05 Menaquinol 8 + 0.00177318 Nicotinamide adenine dinucleotide + 0.000432883 Nicotinamide adenine dinucleotide phosphate + 0.179414 L-Phenylalanine + 0.214074 L-Proline + 0.000215957 Pyridoxal 5'-phosphate + 0.000215957 Riboflavin + 0.208977 L-Serine + 0.004201 Sulfate + 0.000215957 5,6,7,8-Tetrahydrofolate + 0.000215957 Thiamine diphosphate + 0.245675 L-Threonine + 0.0550478 L-Tryptophan + 0.133541 L-Tyrosine + 0.0968419 Undecaprenyl-diphospho-N-acetylmuramoyl-(N-acetylglucosamine)-L-ala-D-glu-meso-2,6-diaminopimeloyl-D-ala-D-ala + 0.139553 UTP + 0.409798 L-Valine + 0.000330231 Zinc => 52.2462 ADP + 52.2462 H+ + 52.242 Phosphate + 0.749462 Diphosphate